Pathway: Cyanoamino acid metabolism - Tessaracoccus flavus
KEGG pathway tfl00460
Organism: Tessaracoccus flavus (Prokaryotes > Bacteria > Actinomycetota > Tessaracoccus)
Projected from a reference pathway through KEGG orthologs, so not all of it need apply to this organism.
Class: Metabolism > Metabolism of other amino acids

Reactions
- Dhurrin => (S)-4-Hydroxymandelonitrile. Dhurrin + H2O <=> (S)-4-Hydroxymandelonitrile + beta-D-Glucose (R10035, EC 3.2.1.21). Catalysed by beta-glucosidase: RPIT_02945; beta-glucosidase: RPIT_12755.
- Glycine <=> L-Serine. 5,10-Methylenetetrahydrofolate + Glycine + H2O <=> Tetrahydrofolate + L-Serine (R00945, EC 2.1.2.1). Catalysed by glycine hydroxymethyltransferase: RPIT_11275.
- Prunasin => Mandelonitrile. Prunasin + H2O <=> Mandelonitrile + D-Glucose (R02558, EC 3.2.1.21). Catalysed by beta-glucosidase: RPIT_02945; beta-glucosidase: RPIT_12755.
- Amygdalin => Prunasin. Prunasin + D-Glucose <=> Amygdalin + H2O (R02985, EC 3.2.1.21). Catalysed by beta-glucosidase: RPIT_02945; beta-glucosidase: RPIT_12755.
- Lotaustralin => (2R)-2-Hydroxy-2-methylbutanenitrile. Lotaustralin + H2O <=> (2R)-2-Hydroxy-2-methylbutanenitrile + beta-D-Glucose (R10039, EC 3.2.1.21). Catalysed by beta-glucosidase: RPIT_02945; beta-glucosidase: RPIT_12755.
- Linamarin => Acetone cyanohydrin. Linamarin + H2O <=> Acetone cyanohydrin + beta-D-Glucose (R10040, EC 3.2.1.21). Catalysed by beta-glucosidase: RPIT_02945; beta-glucosidase: RPIT_12755.
